Organism: Streptomyces turgidiscabies Car8. Proteins placed by automatic annotation (unreviewed entries).

Sub-pathway: L-kynurenine from L-tryptophan
Step 1 of 2: tryptophan 2,3-dioxygenase (EC 1.13.11.11). Genes: kynA (STRTUCAR8_05164, L7FDN1)
  L-tryptophan + O2 = N-formyl-L-kynurenine [RHEA:24536]

Pathway: L-tryptophan degradation via kynurenine pathway (amino-acid degradation) in Streptomyces turgidiscabies Car8.
